Aromatic Compound degradation in Modestobacter marinus BC501
Subsystem of EMBL GEMs Modestobacter marinus BC501, a genome-scale metabolic model of Modestobacter marinus BC501. It holds 5 reactions and 6 genes.
The model file names no subsystems; reactions are grouped by the subsystem or pathway that their identifiers have in BiGG, VMH, KEGG or MetaCyc, so a group may be only a fragment of its pathway.

reaction | equation | compartment | EC | gene rule | PMID
BSCT: Benzoylsuccinyl-CoA thiolase | CoA + 4 H+ + O-Succinylbenzoyl-CoA <-> Succinyl-CoA + Benzoyl-CoA | cytosol | - | - | -
SUCBZT2: Succinyl:4-hydroxybenzoate CoA transferase | 4-Hydroxybenzoate + Succinyl-CoA <-> Succinate + 4 hydroxybenoyl CoA | cytosol | - | - | -
4HBZR: 4-hydroxybenzoylCoA reducatse | 6 H+ + 4 hydroxybenoyl CoA + Ferredoxin (reduced form 4:2) -> H2O + Benzoyl-CoA + Ferredoxin (oxidized form 4:2) | cytosol | - | WP_014738286.1 and WP_014738288.1 and WP_014740415.1 | -
BZALDH: Benzyl alcohol dehydrogenase | NAD+ + Benzyl alcohol <-> H+ + NADH + Benzaldehyde | cytosol | 1.1.1.90 | WP_014740877.1 or WP_014741866.1 | -
BZDH: Benzaldehyde dehydrogenase | H2O + NAD+ + Benzaldehyde -> 2 H+ + NADH + Benzoate | cytosol | 1.2.1.29 | WP_014742228.1 | -